Non-phosphorylated Entner-Doudoroff pathway in Kocuria rhizophila DC2201

Genome GCF_000010285.1 (Actinomycetota); 7 of 11 orthologous groups present.

- Gdh, Glucose 1-dehydrogenase (COG1063; EC 1.1.1.47): KRH_RS00095 (WP_012397091.1, 333 aa), KRH_RS00665 (WP_012397215.1, 397 aa), KRH_RS07120 (WP_012398520.1, 394 aa), KRH_RS11150 (WP_012399323.1, 358 aa)
- Gld, Glucose 1-dehydrogenase (COG2303; EC 1.1.5.9): KRH_RS08905 (WP_012398878.1, 528 aa), KRH_RS11035 (WP_012399299.1, 534 aa)
- Gnl, Gluconolactonase (COG3386; EC 3.1.1.17): KRH_RS10410 (WP_012399170.1, 304 aa)
- GntK, Gluconate kinase (COG3265; EC 2.7.1.12): KRH_RS10050 (WP_012399100.1, 179 aa)
- GntF, Gluconate kinase (COG1070; EC 2.7.1.12): KRH_RS01205 (WP_012397323.1, 513 aa)
- Gad, Gluconate dehydratase (COG4948; EC 4.2.1.39): KRH_RS02555 (WP_041297510.1, 330 aa)
- GarK, Glycerate 2-kinase (COG1929; EC 2.7.1.165): KRH_RS09830 (WP_012399056.1, 376 aa)
Not found in this genome: CutA (COG1529), CutB (COG1319), CutC (COG2080), GckA (COG2379)
